Protoporphyrin-IX biosynthesis in Leminorella richardii

Class: Porphyrin-containing compound metabolism. Proteins placed by automatic annotation (unreviewed entries).

Sub-pathway: 5-aminolevulinate from L-glutamyl-tRNA(Glu)
Step 1 of 2: glutamyl-tRNA reductase (EC 1.2.1.70). Genes: hemA (NCTC12151_02040, A0A2X4XXR6)
  (S)-4-amino-5-oxopentanoate + tRNA(Glu) + NADP(+) = L-glutamyl-tRNA(Glu) + NADPH + H(+) [RHEA:12344]
Step 2 of 2: glutamate-1-semialdehyde 2,1-aminomutase (EC 5.4.3.8). Genes: hemL (NCTC12151_02576, A0A2X4V2Q3)
  (S)-4-amino-5-oxopentanoate = 5-aminolevulinate [RHEA:14265]

Sub-pathway: coproporphyrinogen-III from 5-aminolevulinate
Step 1 of 4: porphobilinogen synthase (EC 4.2.1.24). Genes: hemB (NCTC12151_00200, A0A2X4UG07)
  2 5-aminolevulinate = porphobilinogen + 2 H2O + H(+) [RHEA:24064]
Step 2 of 4: hydroxymethylbilane synthase (EC 2.5.1.61). Genes: hemC (NCTC12151_03570, A0A2X4VBV0)
  4 porphobilinogen + H2O = hydroxymethylbilane + 4 NH4(+) [RHEA:13185]
Step 3 of 4: uroporphyrinogen-III synthase (EC 4.2.1.75). Genes: NCTC12151_03571 (A0A2X4Y6Z6)
  hydroxymethylbilane = uroporphyrinogen III + H2O [RHEA:18965]
Step 4 of 4: uroporphyrinogen decarboxylase (EC 4.1.1.37). Genes: hemE (NCTC12151_00415, A0A2X4UID8)
  uroporphyrinogen III + 4 H(+) = coproporphyrinogen III + 4 CO2 [RHEA:19865]

Sub-pathway: protoporphyrinogen-IX from coproporphyrinogen-III (AdoMet route)
Step 1 of 1: coproporphyrinogen dehydrogenase (EC 1.3.98.3). Genes: hemN_1 (NCTC12151_00038, A0A2X4U2B2)
  coproporphyrinogen III + 2 S-adenosyl-L-methionine = protoporphyrinogen IX + 2 5'-deoxyadenosine + 2 L-methionine + 2 CO2 [RHEA:15425]

Sub-pathway: protoporphyrin-IX from protoporphyrinogen-IX
Step 1 of 1: protoporphyrinogen IX dehydrogenase (quinone) (EC 1.3.5.3). Genes: hemG (NCTC12151_03540, A0A2X4VFW2)
  protoporphyrinogen IX + 3 a quinone = protoporphyrin IX + 3 a quinol [RHEA:65032]
  protoporphyrinogen IX + 3 a menaquinone = protoporphyrin IX + 3 a menaquinol [RHEA:27409]
  protoporphyrinogen IX + 3 a ubiquinone = protoporphyrin IX + 3 a ubiquinol [RHEA:63936]
